MapMan bin: RNA processing > pre-RNA splicing > U12-type-intron-specific minor spliceosome > U11 small nuclear ribonucleoprotein particle (snRNP) > protein factor (U11-59K)
Species: Glycine max
Database: MapMan bin assignment (MapMan store resource 533)
Identifier: 16.1.2.1.3
Parent bin: RNA processing > pre-RNA splicing > U12-type-intron-specific minor spliceosome > U11 small nuclear ribonucleoprotein particle (snRNP)

Genes assigned to this bin (2):
- LOC100794292 (U11/U12 small nuclear ribonucleoprotein 59 kDa protein)
- glyma.11g125600
